Campylobacter concisus CCONP16I1
================================

Carbohydrate-active enzymes of this genome, by CAZy family (locus or protein name [GenBank protein]).
Taxonomy ID: 199
Lineage: cellular organisms; Bacteria; Pseudomonadati; Campylobacterota; Epsilonproteobacteria; Campylobacterales; Campylobacteraceae; Campylobacter
Glycoside Hydrolases (GH) in 5 proteins; GlycosylTransferases (GT) in 30 proteins; Polysaccharide Lyases (PL) in 1 proteins; Carbohydrate Esterases (CE) in 1 proteins; Carbohydrate-Binding Modules (CBM) in 1 proteins

GH3 (1): MTT42_04550 [YDA74729.1]
GH23 (1): MTT42_06940 [YDA73347.1]
GH23+CBM50+CBM50 (1): MTT42_07035 [YDA73365.1]
GHnc (2): MTT42_04740 (MltG) [YDA74765.1]; MTT42_07030 [YDA73364.1]
GT2 (6): MTT42_07715 [YDA73498.1]; MTT42_07520 [YDA73459.1]; MTT42_00665 [YDA74020.1]; MTT42_00670 [YDA74021.1]; MTT42_02110 [YDA74281.1]; MTT42_07755 [YDA73506.1]
GT4 (9): MTT42_07510 [YDA73457.1]; MTT42_07495 (PglA) [YDA73454.1]; MTT42_07505 [YDA73456.1]; MTT42_02220 [YDA74301.1]; MTT42_07725 [YDA73500.1]; MTT42_07750 [YDA73505.1]; MTT42_07515 [YDA73458.1]; MTT42_00675 [YDA74022.1]; MTT42_00660 [YDA74019.1]
GT9 (3): MTT42_02225 (WaaF) [YDA74302.1]; MTT42_07720 (RfaQ) [YDA73499.1]; MTT42_07705 (WaaC) [YDA73496.1]
GT19 (1): MTT42_07415 (LpxB) [YDA73438.1]
GT25 (2): MTT42_07740 [YDA73503.1]; MTT42_07525 [YDA73460.1]
GT28 (1): MTT42_04950 (MurG) [YDA72971.1]
GT30 (1): MTT42_05280 (WaaA) [YDA73033.1]
GT51 (2): MTT42_03635 [YDA74565.1]; MTT42_04885 (PbpC) [YDA74793.1]
GT66 (2): MTT42_07535 [YDA73462.1]; MTT42_07500 [YDA73455.1]
GT119 (2): MTT42_04945 [YDA72970.1]; MTT42_02795 [YDA74409.1]
GT121 (1): MTT42_07760 [YDA73507.1]
PL1 (1): MTT42_02130 (fragment) [YDA74285.1]
CE11 (1): MTT42_02520 (LpxC) [YDA74359.1]